Lanosterol biosynthesis in Apaloderma vittatum

Class: Terpene metabolism. Proteins placed by automatic annotation (unreviewed entries).

Sub-pathway: lanosterol from farnesyl diphosphate
Step 2 of 3: squalene monooxygenase (EC 1.14.14.17). Genes: N311_07385 (A0A091P4G8)
  squalene + reduced [NADPH--hemoprotein reductase] + O2 = (S)-2,3-epoxysqualene + oxidized [NADPH--hemoprotein reductase] + H2O + H(+) [RHEA:25282]
